Organism: Streptomyces auratus AGR0001. Proteins placed by automatic annotation (unreviewed entries).

Sub-pathway: CO(2) and NH(3) from urea (urease route)
Step 1 of 1: urease (EC 3.5.1.5). Genes: ureC (SU9_031710, J1REK1), ureA (SU9_031700, J1ZMN1), ureA (SU9_024885, J2A0Y7), ureB (SU9_031705, J2JRN7), ureC (SU9_000465, J2JT58), ureA (SU9_000470, A0A8B1NF35), ureC (SU9_024890, A0A8B1NK64)
  urea + 2 H2O + H(+) = hydrogencarbonate + 2 NH4(+) [RHEA:20557]

Pathway: urea degradation (nitrogen metabolism) in Streptomyces auratus AGR0001.
